One subsystem of AGORA2 Klebsiella oxytoca MGH88, a genome-scale metabolic model of Klebsiella oxytoca MGH88, version 2.01: 24 reactions and 13 genes.
Reactions are grouped by the subsystem they have in other AGORA2 strains.

- ADP [cytoplasm] + 4 H+ [periplasm] + phosphate [cytoplasm] → ATP [cytoplasm] + H2O [cytoplasm] + 3 H+ [cytoplasm]. ATP synthase (four protons for one ATP), periplasmatic, no gene assigned.
- 2 H+ [cytoplasm] + 0.5 O2 [cytoplasm] + Ubiquinol-8 [cytoplasm] → H2O [cytoplasm] + 2 H+ [periplasm] + Ubiquinone-8 [cytoplasm]. cytochrome oxidase bd (ubiquinol-8: 2 protons), periplasmatic, no gene assigned.
- Formate [cytoplasm] + 3 H+ [cytoplasm] + Ubiquinone-8 [cytoplasm] → CO2 [cytoplasm] + 2 H+ [periplasm] + Ubiquinol-8 [cytoplasm]. formate dehydrogenase (quinone-8: 2 protons), periplasmatic, no gene assigned.
- Reduced FMN + Isethionic acid + O2 → FMN + glycolaldehyde + H2O + H+ + Sulfite in the cytoplasm. FMNH2-dependent monooxygenase (EC 1.14.14.5), encoded by Klebsiella_oxytoca_MGH88__.RAST.CDS.626 or Klebsiella_oxytoca_MGH88__.RAST.CDS.4999.
- Reduced FMN + methanesulfonate + O2 → formaldehyde + FMN + H2O + H+ + Sulfite in the cytoplasm. FMNH2-dependent monooxygenase (methanesulfonate) (EC 1.14.14.34, 1.14.14.5, 1.14.14.), encoded by Klebsiella_oxytoca_MGH88__.RAST.CDS.4999 or Klebsiella_oxytoca_MGH88__.RAST.CDS.626.
- ethanesulfonate + Reduced FMN + O2 → Acetaldehyde + FMN + H2O + H+ + Sulfite in the cytoplasm. FMNH2-dependent monooxygenase (ethanesulfonate), encoded by Klebsiella_oxytoca_MGH88__.RAST.CDS.4999 or Klebsiella_oxytoca_MGH88__.RAST.CDS.626.
- butanesulfonate + Reduced FMN + O2 → Butanal + FMN + H2O + H+ + Sulfite in the cytoplasm. FMNH2-dependent monooxygenase (butanesulfonate) (EC 1.14.14.5), encoded by Klebsiella_oxytoca_MGH88__.RAST.CDS.626 or Klebsiella_oxytoca_MGH88__.RAST.CDS.4999.
- Reduced FMN + hexanesulfonate + O2 → FMN + H2O + H+ + hexanal + Sulfite in the cytoplasm. FMN-dependent monooxygenase (hexanesulfonate), encoded by Klebsiella_oxytoca_MGH88__.RAST.CDS.4999 or Klebsiella_oxytoca_MGH88__.RAST.CDS.626.
- Reduced FMN + O2 + sulfoacetate → FMN + glyoxylate + H2O + H+ + Sulfite in the cytoplasm. FMNH2-dependent monooxygenase (sulfoacetate), encoded by Klebsiella_oxytoca_MGH88__.RAST.CDS.4999 or Klebsiella_oxytoca_MGH88__.RAST.CDS.626.
- Reduced ferredoxin + NADP+ → Oxidized ferredoxin + H+ + NADPH in the cytoplasm. frdo (EC 1.18.1.2), encoded by Klebsiella_oxytoca_MGH88__.RAST.CDS.1612.
- Hydrogen [cytoplasm] + 2 H+ [cytoplasm] + Ubiquinone-8 [cytoplasm] → 2 H+ [periplasm] + Ubiquinol-8 [cytoplasm]. hydrogenase (ubiquinone-8: 2 protons), periplasmatic, no gene assigned.
- H+ + NADH + Ubiquinone-8 → NAD+ + Ubiquinol-8 in the cytoplasm. NADH dehydrogenase (ubiquinone-8 ) (EC 1.6.5.3), encoded by Klebsiella_oxytoca_MGH88__.RAST.CDS.3992.
- 4.5 H+ [cytoplasm] + NADH [cytoplasm] + Ubiquinone-8 [cytoplasm] → 3.5 H+ [periplasm] + NAD+ [cytoplasm] + Ubiquinol-8 [cytoplasm]. NADH dehydrogenase (ubiquinone-8 & 3.5 protons), periplasmatic, no gene assigned.
- 2 H+ [cytoplasm] + Nitrate [cytoplasm] + Ubiquinol-8 [cytoplasm] → H2O [cytoplasm] + 2 H+ [periplasm] + Nitrite [cytoplasm] + Ubiquinone-8 [cytoplasm]. Nitrate reductase (Ubiquinol-8), periplasmatic, no gene assigned.
- 5 H+ + 3 NADH + Nitrite → 2 H2O + 3 NAD+ + Ammonium in the cytoplasm. nitrite Reductase (NADH) (EC 1.7.1.15), encoded by Klebsiella_oxytoca_MGH88__.RAST.CDS.1340 and (Klebsiella_oxytoca_MGH88__.RAST.CDS.5094 or Klebsiella_oxytoca_MGH88__.RAST.CDS.1339) and Klebsiella_oxytoca_MGH88__.RAST.CDS.5093.
- 5 H+ + 3 NADPH + Nitrite → 2 H2O + 3 NADP+ + Ammonium in the cytoplasm. Nitrite reductase (NADP) (EC 1.7.1.4), encoded by Klebsiella_oxytoca_MGH88__.RAST.CDS.1339 or Klebsiella_oxytoca_MGH88__.RAST.CDS.5094 or Klebsiella_oxytoca_MGH88__.RAST.CDS.1340.
- 2 H+ [cytoplasm] + Menaquinol 8 [cytoplasm] + 0.5 O2 [cytoplasm] → H2O [cytoplasm] + 2 H+ [periplasm] + Menaquinone 8 [cytoplasm]. cytochrome oxidase bd (menaquinol-8: 2 protons), periplasmatic, no gene assigned.
- H+ + Menaquinone 8 + NADH → Menaquinol 8 + NAD+ in the cytoplasm. NADH dehydrogenase (menaquinone-8 & 0 protons) (EC 1.6.5.3), encoded by Klebsiella_oxytoca_MGH88__.RAST.CDS.3992.
- Dimethyl sulfoxide + Menaquinol 8 → Dimethyl sulfide + H2O + Menaquinone 8 in the cytoplasm. Dimethyl sulfoxide reductase (Menaquinol 8) (EC 1.8.5.3), encoded by (Klebsiella_oxytoca_MGH88__.RAST.CDS.3742 or Klebsiella_oxytoca_MGH88__.RAST.CDS.4776) and Klebsiella_oxytoca_MGH88__.RAST.CDS.3741 and (Klebsiella_oxytoca_MGH88__.RAST.CDS.4777 or Klebsiella_oxytoca_MGH88__.RAST.CDS.3743).
- 2 H+ [cytoplasm] + Menaquinol 8 [cytoplasm] + Nitrate [cytoplasm] → H2O [cytoplasm] + 2 H+ [periplasm] + Menaquinone 8 [cytoplasm] + Nitrite [cytoplasm]. Nitrate reductase (Menaquinol-8), periplasmatic, no gene assigned.
- H+ + Menaquinol 8 + Trimethylamine N-oxide → H2O + Menaquinone 8 + trimethylamine in the cytoplasm. Trimethylamine N-oxide reductase (menaquinol 8) (EC 1.6.6.9), encoded by (Klebsiella_oxytoca_MGH88__.RAST.CDS.4776 or Klebsiella_oxytoca_MGH88__.RAST.CDS.3742) and (Klebsiella_oxytoca_MGH88__.RAST.CDS.4777 or Klebsiella_oxytoca_MGH88__.RAST.CDS.3743) and Klebsiella_oxytoca_MGH88__.RAST.CDS.3741.
- 2-Demethylmenaquinol 8 + Dimethyl sulfoxide → 2-Demethylmenaquinone 8 + Dimethyl sulfide + H2O in the cytoplasm. Dimethyl sulfoxide reductase (Demethylmenaquinol 8) (EC 1.8.5.3), encoded by (Klebsiella_oxytoca_MGH88__.RAST.CDS.4776 or Klebsiella_oxytoca_MGH88__.RAST.CDS.3742) and Klebsiella_oxytoca_MGH88__.RAST.CDS.3741 and (Klebsiella_oxytoca_MGH88__.RAST.CDS.3743 or Klebsiella_oxytoca_MGH88__.RAST.CDS.4777).
- 2-Demethylmenaquinone 8 + H+ + NADH → 2-Demethylmenaquinol 8 + NAD+ in the cytoplasm. NADH dehydrogenase (demethylmenaquinone-8 & 0 protons) (EC 1.6.5.3), encoded by Klebsiella_oxytoca_MGH88__.RAST.CDS.3992.
- 2-Demethylmenaquinol 8 + H+ + Trimethylamine N-oxide → 2-Demethylmenaquinone 8 + H2O + trimethylamine in the cytoplasm. Trimethylamine N-oxide reductase (demethylmenaquinol 8) (EC 1.6.6.9), encoded by (Klebsiella_oxytoca_MGH88__.RAST.CDS.3742 or Klebsiella_oxytoca_MGH88__.RAST.CDS.4776) and Klebsiella_oxytoca_MGH88__.RAST.CDS.3741 and (Klebsiella_oxytoca_MGH88__.RAST.CDS.3743 or Klebsiella_oxytoca_MGH88__.RAST.CDS.4777).

Subsystem: Respiration